Phosphatidylethanolamine biosynthesis in Streptomyces mesophilus

Class: Phospholipid metabolism. Proteins placed by automatic annotation (unreviewed entries).

Sub-pathway: phosphatidylethanolamine from CDP-diacylglycerol
Step 2 of 2: phosphatidylserine decarboxylase (EC 4.1.1.65). Genes: psd (G6045_11015, A0A6G4XG86)
  a 1,2-diacyl-sn-glycero-3-phospho-L-serine + H(+) = a 1,2-diacyl-sn-glycero-3-phosphoethanolamine + CO2 [RHEA:20828]
